EMBL GEMs Paraburkholderia sprentiae WSM5005: Transport, Inner Membrane (part 1 of 2)
Organism: Paraburkholderia sprentiae WSM5005
201 reactions and 162 genes.
The model file names no subsystems; reactions are grouped by the subsystem or pathway that their identifiers have in BiGG, VMH, KEGG or MetaCyc, so a group may be only a fragment of its pathway.

- 2-dodecanoyl-sn-glycerol 3-phosphate [periplasm] => 2-dodecanoyl-sn-glycerol 3-phosphate [cytosol]. 2-Acyl-sn-glycero-3-phosphatidate (n-C12:0) transporter via facilitated diffusion (periplasm), encoded by WP_027198018.1.
- 2-tetradecanoyl-sn-glycerol 3-phosphate [periplasm] => 2-tetradecanoyl-sn-glycerol 3-phosphate [cytosol]. 2-Acyl-sn-glycero-3-phosphatidate (n-C14:0) transporter via facilitated diffusion (periplasm), encoded by WP_027198018.1.
- 2-tetradec-7-enoyl-sn-glycerol 3-phosphate [periplasm] => 2-tetradec-7-enoyl-sn-glycerol 3-phosphate [cytosol]. 2-Acyl-sn-glycero-3-phosphatidate (n-C14:1) transporter via facilitated diffusion (periplasm), encoded by WP_027198018.1.
- 2-hexadecanoyl-sn-glycerol 3-phosphate [periplasm] => 2-hexadecanoyl-sn-glycerol 3-phosphate [cytosol]. 2-Acyl-sn-glycero-3-phosphatidate (n-C16:0) transporter via facilitated diffusion (periplasm), encoded by WP_027198018.1.
- 2-hexadec-9-enoyl-sn-glycerol 3-phosphate [periplasm] => 2-hexadec-9-enoyl-sn-glycerol 3-phosphate [cytosol]. 2-Acyl-sn-glycero-3-phosphatidate (n-C16:1) transporter via facilitated diffusion (periplasm), encoded by WP_027198018.1.
- 2-octadecanoyl-sn-glycerol 3-phosphate [periplasm] => 2-octadecanoyl-sn-glycerol 3-phosphate [cytosol]. 2-Acyl-sn-glycero-3-phosphatidate (n-C18:0) transporter via facilitated diffusion (periplasm), encoded by WP_027198018.1.
- 2-octadec-11-enoyl-sn-glycerol 3-phosphate [periplasm] => 2-octadec-11-enoyl-sn-glycerol 3-phosphate [cytosol]. 2-Acyl-sn-glycero-3-phosphatidate (n-C18:1) transporter via facilitated diffusion (periplasm), encoded by WP_027198018.1.
- 2-Acyl-sn-glycero-3-phosphoethanolamine (n-C12:0) [periplasm] => 2-Acyl-sn-glycero-3-phosphoethanolamine (n-C12:0) [cytosol]. 2-Acyl-sn-glycero-3-phosphoethanolamine (n-C12:0) transporter via facilitated diffusion (periplasm), encoded by WP_027198018.1.
- 2-Acyl-sn-glycero-3-phosphoethanolamine (n-C14:0) [periplasm] => 2-Acyl-sn-glycero-3-phosphoethanolamine (n-C14:0) [cytosol]. 2-Acyl-sn-glycero-3-phosphoethanolamine (n-C14:0) transporter via facilitated diffusion (periplasm), encoded by WP_027198018.1.
- 2-Acyl-sn-glycero-3-phosphoethanolamine (n-C14:1) [periplasm] => 2-Acyl-sn-glycero-3-phosphoethanolamine (n-C14:1) [cytosol]. 2-Acyl-sn-glycero-3-phosphoethanolamine (n-C14:1) transporter via facilitated diffusion (periplasm), encoded by WP_027198018.1.
- 2-Acyl-sn-glycero-3-phosphoethanolamine (n-C16:0) [periplasm] => 2-Acyl-sn-glycero-3-phosphoethanolamine (n-C16:0) [cytosol]. 2-Acyl-sn-glycero-3-phosphoethanolamine (n-C16:0) transporter via facilitated diffusion (periplasm), encoded by WP_027198018.1.
- 2-Acyl-sn-glycero-3-phosphoethanolamine (n-C16:1) [periplasm] => 2-Acyl-sn-glycero-3-phosphoethanolamine (n-C16:1) [cytosol]. 2-Acyl-sn-glycero-3-phosphoethanolamine (n-C16:1) transporter via facilitated diffusion (periplasm), encoded by WP_027198018.1.
- 2-Acyl-sn-glycero-3-phosphoethanolamine (n-C18:0) [periplasm] => 2-Acyl-sn-glycero-3-phosphoethanolamine (n-C18:0) [cytosol]. 2-Acyl-sn-glycero-3-phosphoethanolamine (n-C18:0) transporter via facilitated diffusion (periplasm), encoded by WP_027198018.1.
- 2-Acyl-sn-glycero-3-phosphoethanolamine (n-C18:1) [periplasm] => 2-Acyl-sn-glycero-3-phosphoethanolamine (n-C18:1) [cytosol]. 2-Acyl-sn-glycero-3-phosphoethanolamine (n-C18:1) transporter via facilitated diffusion (periplasm), encoded by WP_027198018.1.
- 2-Acyl-sn-glycero-3-phosphoglycerol (n-C12:0) [periplasm] => 2-Acyl-sn-glycero-3-phosphoglycerol (n-C12:0) [cytosol]. 2-Acyl-sn-glycero-3-phosphoglycerol (n-C12:0) transporter via facilitated diffusion (periplasm), encoded by WP_027198018.1.
- 2-Acyl-sn-glycero-3-phosphoglycerol (n-C14:0) [periplasm] => 2-Acyl-sn-glycero-3-phosphoglycerol (n-C14:0) [cytosol]. 2-Acyl-sn-glycero-3-phosphoglycerol (n-C14:0) transporter via facilitated diffusion (periplasm), encoded by WP_027198018.1.
- 2-Acyl-sn-glycero-3-phosphoglycerol (n-C14:1) [periplasm] => 2-Acyl-sn-glycero-3-phosphoglycerol (n-C14:1) [cytosol]. 2-Acyl-sn-glycero-3-phosphoglycerol (n-C14:1) transporter via facilitated diffusion (periplasm), encoded by WP_027198018.1.
- 2-Acyl-sn-glycero-3-phosphoglycerol (n-C16:0) [periplasm] => 2-Acyl-sn-glycero-3-phosphoglycerol (n-C16:0) [cytosol]. 2-Acyl-sn-glycero-3-phosphoglycerol (n-C16:0) transporter via facilitated diffusion (periplasm), encoded by WP_027198018.1.
- 2-Acyl-sn-glycero-3-phosphoglycerol (n-C16:1) [periplasm] => 2-Acyl-sn-glycero-3-phosphoglycerol (n-C16:1) [cytosol]. 2-Acyl-sn-glycero-3-phosphoglycerol (n-C16:1) transporter via facilitated diffusion (periplasm), encoded by WP_027198018.1.
- 2-Acyl-sn-glycero-3-phosphoglycerol (n-C18:0) [periplasm] => 2-Acyl-sn-glycero-3-phosphoglycerol (n-C18:0) [cytosol]. 2-Acyl-sn-glycero-3-phosphoglycerol (n-C18:0) transporter via facilitated diffusion (periplasm), encoded by WP_027198018.1.
- 2-Acyl-sn-glycero-3-phosphoglycerol (n-C18:1) [periplasm] => 2-Acyl-sn-glycero-3-phosphoglycerol (n-C18:1) [cytosol]. 2-Acyl-sn-glycero-3-phosphoglycerol (n-C18:1) transporter via facilitated diffusion (periplasm), encoded by WP_027198018.1.
- H+ [periplasm] + 2-Dehydro-D-gluconate [periplasm] => H+ [cytosol] + 2-Dehydro-D-gluconate [cytosol]. 2DHGLCNkt tpp, encoded by WP_027197919.1.
- H+ [periplasm] + 3,4-Dihydroxybenzoate [periplasm] <=> H+ [cytosol] + 3,4-Dihydroxybenzoate [cytosol]. 3,4DHBZ1t LPAREN pp RPAREN, encoded by WP_027194975.1.
- 3,4-Dihydroxy-trans-cinnamate [periplasm] <=> 3,4-Dihydroxy-trans-cinnamate [cytosol]. DHCINM transport via diffusion   periplasm, no gene assigned.
- H+ [periplasm] + 3-Methylbutanoic acid [periplasm] => H+ [cytosol] + 3-Methylbutanoic acid [cytosol]. H+/Isovalerate symport (periplasm), encoded by WP_027197279.1.
- Sodium [periplasm] + 3-Methylbutanoic acid [periplasm] => Sodium [cytosol] + 3-Methylbutanoic acid [cytosol]. Na+/Isovalerate symport (periplasm), encoded by WP_027197279.1.
- H+ [periplasm] + 3-Oxoadipate [periplasm] <=> H+ [cytosol] + 3-Oxoadipate [cytosol]. 3OXOADPt LPAREN pp RPAREN, encoded by WP_027197897.1.
- H+ [periplasm] + 4-Hydroxyphenylacetate [periplasm] => H+ [cytosol] + 4-Hydroxyphenylacetate [cytosol]. 4 hydroxyphenylacetate transport in via proton symport periplasm, encoded by WP_027195505.1 or WP_027195733.1 or WP_027196375.1 or WP_027197041.1 or WP_027199600.1 or WP_034477907.1.
- 5-Dehydro-D-gluconate [periplasm] + H+ [periplasm] <=> 5-Dehydro-D-gluconate [cytosol] + H+ [cytosol]. 5-Dehydro-D-gluconate transport via proton symport, reversible (periplasm), no gene assigned.
- Phosphoenolpyruvate [cytosol] + N-Acetyl-D-glucosamine [periplasm] => N-Acetyl-D-glucosamine 6-phosphate [cytosol] + Pyruvate [cytosol]. N-Acetyl-D-glucosamine transport via PEP:Pyr PTS  (periplasm), encoded by WP_007179472.1 and WP_027199574.1 and WP_027199604.1.
- H+ [periplasm] + Pyruvate [periplasm] <=> H+ [cytosol] + Pyruvate [cytosol]. Pyruvate reversible transport via proton symport (periplasm), encoded by WP_027197279.1.
- O-Acetyl-L-serine [cytosol] => O-Acetyl-L-serine [periplasm]. O-Acetyl-L-serine export via facilitated transport, encoded by WP_027195806.1 or WP_027198684.1.
- Acetate [periplasm] + H+ [periplasm] <=> Acetate [cytosol] + H+ [cytosol]. Acetate reversible transport via proton symport (periplasm), encoded by WP_027197279.1 or WP_027199564.1.
- Acetate [periplasm] + Sodium [periplasm] <=> Acetate [cytosol] + Sodium [cytosol]. Na+/Acetate symport (periplasm), encoded by WP_027197279.1.
- Adenine [periplasm] + H+ [periplasm] <=> Adenine [cytosol] + H+ [cytosol]. Adenine transport via proton symport (reversible) (periplasm), encoded by WP_027196192.1.
- 2-Oxoglutarate [periplasm] + H+ [periplasm] <=> 2-Oxoglutarate [cytosol] + H+ [cytosol]. 2-oxoglutarate reversible transport via symport (periplasm), encoded by WP_027197897.1 or WP_034477602.1.
- ATP [cytosol] + H2O [cytosol] + D-Alanyl-D-alanine [periplasm] => ADP [cytosol] + D-Alanyl-D-alanine [cytosol] + H+ [cytosol] + Phosphate [cytosol]. D-alanyl-D-alanine (DalaDala) transport via ABC system (periplasm), encoded by (WP_027198039.1 and WP_027199150.1 and WP_027199151.1 and WP_027199152.1 and WP_027199154.1) or (WP_027199150.1 and WP_027199151.1 and WP_027199152.1 and WP_027199153.1 and WP_027199154.1).
- Allantoin [periplasm] + H+ [periplasm] <=> Allantoin [cytosol] + H+ [cytosol]. Allantoin transport in via proton symport (periplasm), encoded by WP_027197964.1.
- Arsenite [cytosol] + Sodium [periplasm] => Sodium [cytosol] + Arsenite [periplasm]. Arsenite transporter via sodium antiport (periplasm), encoded by WP_027194497.1.
- Arsenite [cytosol] + ATP [cytosol] + H2O [cytosol] => ADP [cytosol] + H+ [cytosol] + Phosphate [cytosol] + Arsenite [periplasm]. Arsenite efflux via ATP hydrolysis (periplasm) (EC 3.6.3.16), encoded by WP_027193986.1.
- ATP [cytosol] + H2O [cytosol] + L-Aspartate [periplasm] => ADP [cytosol] + L-Aspartate [cytosol] + H+ [cytosol] + Phosphate [cytosol]. L-aspartate transport via ABC system (periplasm) (EC 3.6.3.21), encoded by (WP_027194240.1 and WP_027195807.1 and WP_027198824.1 and WP_034477386.1) or (WP_027198824.1 and WP_027198825.1 and WP_027198826.1 and WP_027198827.1).
- L-Aspartate [periplasm] + 2 H+ [periplasm] => L-Aspartate [cytosol] + 2 H+ [cytosol]. Aspartate transport via proton symport (2 H) (periplasm), encoded by WP_027199564.1.
- L-Aspartate [periplasm] + H+ [periplasm] => L-Aspartate [cytosol] + H+ [cytosol]. L-aspartate transport in via proton symport (periplasm), encoded by WP_027194885.1.
- H+ [periplasm] + Butanol [periplasm] <=> H+ [cytosol] + Butanol [cytosol]. Butanol transport via proton symport (periplasm), no gene assigned.
- ATP [cytosol] + H2O [cytosol] + Butanesulfonate [periplasm] => ADP [cytosol] + Butanesulfonate [cytosol] + H+ [cytosol] + Phosphate [cytosol]. Butanesulfonate transport via ABC system (periplasm), encoded by (WP_027194927.1 and WP_027197509.1 and WP_027197510.1) or (WP_027197509.1 and WP_027197510.1 and WP_034477460.1) or (WP_027197509.1 and WP_027198981.1 and WP_034477460.1).
- Butyrate (n-C4:0) [periplasm] + H+ [periplasm] <=> Butyrate (n-C4:0) [cytosol] + H+ [cytosol]. Butyrate transport via proton symport, reversible (periplasm), encoded by WP_027195744.1 or WP_027197279.1.
- Butyrate (n-C4:0) [periplasm] + Sodium [periplasm] => Butyrate (n-C4:0) [cytosol] + Sodium [cytosol]. Butyrate transport via sodium symport (periplasm), encoded by WP_027197279.1.
- H+ [periplasm] + Benzoate [periplasm] => H+ [cytosol] + Benzoate [cytosol]. Benzoate transport in via proton symport (periplasm), encoded by WP_027199564.1 or WP_082194592.1.
- ATP [cytosol] + H2O [cytosol] + Calcium [periplasm] => ADP [cytosol] + Calcium [cytosol] + H+ [cytosol] + Phosphate [cytosol]. Calcium transport via ABC system (periplasm) (EC 3.6.3.8), encoded by WP_027193924.1.
- ATP [cytosol] + H2O [cytosol] + Cys-Gly [periplasm] => ADP [cytosol] + Cys-Gly [cytosol] + H+ [cytosol] + Phosphate [cytosol]. L-Cysteinylglycine (Cys-Gly) transport via ABC system (periplasm), encoded by (WP_027198039.1 and WP_027199150.1 and WP_027199151.1 and WP_027199152.1 and WP_027199154.1) or (WP_027199150.1 and WP_027199151.1 and WP_027199152.1 and WP_027199153.1 and WP_027199154.1).
- ATP [cytosol] + H2O [cytosol] + Choline [periplasm] => ADP [cytosol] + Choline [cytosol] + H+ [cytosol] + Phosphate [cytosol]. Choline transport via ABC system (periplasm), encoded by (WP_051374298.1 and WP_063828906.1 and WP_082194551.1) or (WP_063828906.1 and WP_082194550.1 and WP_082194551.1).
- Citrate [periplasm] + H+ [periplasm] => Citrate [cytosol] + H+ [cytosol]. CITt kt, encoded by WP_027198787.1.
- CO2 [periplasm] <=> CO2 [cytosol]. CO2 transporter via diffusion (periplasm), spontaneous (no gene).
- Coniferol [periplasm] <=> Coniferol [cytosol]. Conyferyl alcohol transport via diffusion   periplasm, no gene assigned.
- ATP [cytosol] + H2O [cytosol] + L-Carnitine [periplasm] => ADP [cytosol] + L-Carnitine [cytosol] + H+ [cytosol] + Phosphate [cytosol]. L-carnitine transport via ABC system (periplasm), encoded by (WP_051374298.1 and WP_063828906.1 and WP_082194551.1) or (WP_063828906.1 and WP_082194550.1 and WP_082194551.1).
- L-Carnitine [periplasm] + H+ [periplasm] <=> L-Carnitine [cytosol] + H+ [cytosol]. L-carnitine outward transport (H+ antiport), encoded by WP_027195918.1 or WP_027198147.1.
- ATP [cytosol] + H2O [cytosol] + Chromate [periplasm] => ADP [cytosol] + H+ [cytosol] + Phosphate [cytosol] + Chromate [cytosol]. Chromate transport via ABC system (periplasm), encoded by WP_027197529.1 and WP_027197530.1 and WP_027197531.1 and WP_027197532.1.
- ATP [cytosol] + H2O [cytosol] + Crotonobetaine [periplasm] => ADP [cytosol] + Crotonobetaine [cytosol] + H+ [cytosol] + Phosphate [cytosol]. Crotonobetaine transport via ABC system (periplasm), no gene assigned.
- Crotonobetaine [periplasm] + H+ [periplasm] <=> Crotonobetaine [cytosol] + H+ [cytosol]. Cronobetaine outward transport (H+ antiport), encoded by WP_027195918.1 or WP_027198147.1.
- D-Alanine [periplasm] + H+ [periplasm] => D-Alanine [cytosol] + H+ [cytosol]. D-alanine transport in via proton symport (periplasm), no gene assigned.
- 2-Dehydro-3-deoxy-D-gluconate [periplasm] + H+ [periplasm] <=> 2-Dehydro-3-deoxy-D-gluconate [cytosol] + H+ [cytosol]. 2-dehydro-3-deoxy-D-gluconate transport via proton symport, reversible (periplasm), encoded by WP_027197872.1.
- H+ [periplasm] + D-Lactate [periplasm] <=> H+ [cytosol] + D-Lactate [cytosol]. D-lactate transport via proton symport (periplasm), encoded by WP_027198188.1.
- ATP [cytosol] + H2O [cytosol] + Ethanesulfonate [periplasm] => ADP [cytosol] + Ethanesulfonate [cytosol] + H+ [cytosol] + Phosphate [cytosol]. Ethanesulfonate transport via ABC system (periplasm), encoded by (WP_027194927.1 and WP_027197509.1 and WP_027197510.1) or (WP_027195439.1 and WP_027197509.1 and WP_027197510.1) or (WP_027197509.1 and WP_027197510.1 and WP_034477460.1) or (WP_027197509.1 and WP_027198981.1 and WP_034477460.1).
- Ethanol [periplasm] <=> Ethanol [cytosol]. Ethanol reversible transport via diffusion (periplasm), spontaneous (no gene).
- ATP [cytosol] + CoA [cytosol] + H+ [periplasm] + Isobutyrate [periplasm] => AMP [cytosol] + H+ [cytosol] + Diphosphate [cytosol] + Isobutyryl-CoA [cytosol]. Fatty-acid--CoA ligase (isobutanoate transport via vectoral Co-A coupling), no gene assigned.
- GTP [cytosol] + H2O [cytosol] + Fe2+ [periplasm] => Fe2+ [cytosol] + GDP [cytosol] + H+ [cytosol] + Phosphate [cytosol]. Iron (II) transport via ABC system (GTP) (periplasm), encoded by WP_034479562.1.
- GTP [cytosol] + H2O [cytosol] + Fe3+ [periplasm] => Fe3+ [cytosol] + GDP [cytosol] + H+ [cytosol] + Phosphate [cytosol]. Iron (III) transport via ABC system (GTP) (periplasm), encoded by WP_034479562.1.
- ATP [cytosol] + Enterochelin [cytosol] + H2O [cytosol] => ADP [cytosol] + H+ [cytosol] + Phosphate [cytosol] + Enterochelin [periplasm]. Enterochelin transport2 via ABC system periplasm, encoded by WP_027198636.1.
- Enterochelin [cytosol] + H+ [periplasm] => H+ [cytosol] + Enterochelin [periplasm]. Enterochelin transport (secretion), encoded by WP_027197286.1.
- Fumarate [periplasm] + 2 H+ [periplasm] => Fumarate [cytosol] + 2 H+ [cytosol]. Fumarate transport via proton symport (2 H) (periplasm), encoded by WP_027199564.1.
- ATP [cytosol] + H2O [cytosol] + Sn-Glycero-3-phosphocholine [periplasm] => ADP [cytosol] + Sn-Glycero-3-phosphocholine [cytosol] + H+ [cytosol] + Phosphate [cytosol]. Sn-glycerol-3-phosphocholine transport via ABC system (periplasm), encoded by (WP_027194004.1 and WP_027198977.1 and WP_027198978.1 and WP_027198979.1) or (WP_027198977.1 and WP_027198978.1 and WP_027198979.1 and WP_027198980.1).
- ATP [cytosol] + H2O [cytosol] + Sn-Glycero-3-phosphoethanolamine [periplasm] => ADP [cytosol] + Sn-Glycero-3-phosphoethanolamine [cytosol] + H+ [cytosol] + Phosphate [cytosol]. Sn-glycerol-3-phosphoethanolamine transport via ABC system (periplasm), encoded by (WP_027194004.1 and WP_027198977.1 and WP_027198978.1 and WP_027198979.1) or (WP_027198977.1 and WP_027198978.1 and WP_027198979.1 and WP_027198980.1).
- ATP [cytosol] + H2O [cytosol] + Glycerophosphoglycerol [periplasm] => ADP [cytosol] + Glycerophosphoglycerol [cytosol] + H+ [cytosol] + Phosphate [cytosol]. Sn-glycerol-3-phosphoglycerol transport via ABC system (periplasm), encoded by (WP_027194004.1 and WP_027198977.1 and WP_027198978.1 and WP_027198979.1) or (WP_027198977.1 and WP_027198978.1 and WP_027198979.1 and WP_027198980.1).
- ATP [cytosol] + H2O [cytosol] + Sn-Glycero-3-phospho-1-inositol [periplasm] => ADP [cytosol] + Sn-Glycero-3-phospho-1-inositol [cytosol] + H+ [cytosol] + Phosphate [cytosol]. Sn-glycerol-3-phosphoethanolamine transport via ABC system (periplasm), encoded by (WP_027194004.1 and WP_027198977.1 and WP_027198978.1 and WP_027198979.1) or (WP_027198977.1 and WP_027198978.1 and WP_027198979.1 and WP_027198980.1).
- ATP [cytosol] + H2O [cytosol] + Glycerophosphoserine [periplasm] => ADP [cytosol] + Glycerophosphoserine [cytosol] + H+ [cytosol] + Phosphate [cytosol]. Sn-glycerol-3-phosphoserine transport via ABC system (periplasm), encoded by (WP_027194004.1 and WP_027198977.1 and WP_027198978.1 and WP_027198979.1) or (WP_027198977.1 and WP_027198978.1 and WP_027198979.1 and WP_027198980.1).
- ATP [cytosol] + H2O [cytosol] + D-Galactose [periplasm] => ADP [cytosol] + D-Galactose [cytosol] + H+ [cytosol] + Phosphate [cytosol]. D-galactose transport via ABC system (periplasm) (EC 3.6.3.17), encoded by (WP_027193925.1 and WP_027193926.1 and WP_027193927.1 and WP_034477014.1) or (WP_027193925.1 and WP_027193926.1 and WP_027198261.1 and WP_034477014.1).
- L-Galactonate [periplasm] + H+ [periplasm] => L-Galactonate [cytosol] + H+ [cytosol]. L-galactonate transport via proton symport (periplasm), encoded by WP_027196375.1.
- D-Galactonate [periplasm] + H+ [periplasm] => D-Galactonate [cytosol] + H+ [cytosol]. D-galactonate transport via proton symport (periplasm), encoded by WP_027195956.1.
- D-Galactarate [periplasm] + H+ [periplasm] <=> D-Galactarate [cytosol] + H+ [cytosol]. D-galactarte transport via proton symport, reversible (periplasm), encoded by WP_027193881.1 or WP_027195956.1.
- D-Galacturonate [periplasm] + H+ [periplasm] <=> D-Galacturonate [cytosol] + H+ [cytosol]. D-galacturonate transport via proton symport, reversible (periplasm), encoded by WP_027193889.1 or WP_027194086.1.
- ATP [cytosol] + H2O [cytosol] + D-Glucose [periplasm] => ADP [cytosol] + D-Glucose [cytosol] + H+ [cytosol] + Phosphate [cytosol]. D-glucose transport via ABC system (periplasm) (EC 3.6.3.17), encoded by WP_027197002.1 and WP_027197003.1 and WP_027197005.1 and WP_082194611.1.
- D-Gluconate [periplasm] + H+ [periplasm] <=> D-Gluconate [cytosol] + H+ [cytosol]. D-gluconate transport via proton symport, reversible (periplasm), encoded by WP_027194734.1 or WP_027198832.1.
- D-Glucarate [periplasm] + H+ [periplasm] <=> D-Glucarate [cytosol] + H+ [cytosol]. D-glucarate transport via proton symport, reversible (periplasm), encoded by WP_027193881.1 or WP_027195956.1.
- D-Glucuronate [periplasm] + H+ [periplasm] <=> D-Glucuronate [cytosol] + H+ [cytosol]. D-glucuronate transport via proton symport, reversible (periplasm), encoded by WP_027193889.1 or WP_027194086.1 or WP_027197872.1.
- ATP [cytosol] + H2O [cytosol] + L-Glutamine [periplasm] => ADP [cytosol] + L-Glutamine [cytosol] + H+ [cytosol] + Phosphate [cytosol]. L-glutamine transport via ABC system (periplasm) (EC 3.6.3.21), encoded by (WP_018421907.1 and WP_027193904.1) or (WP_027193797.1 and WP_027194405.1 and WP_027199700.1).
- ATP [cytosol] + H2O [cytosol] + L-Glutamate [periplasm] => ADP [cytosol] + L-Glutamate [cytosol] + H+ [cytosol] + Phosphate [cytosol]. L-glutamate transport via ABC system (periplasm) (EC 3.6.3.21), encoded by (WP_027194240.1 and WP_027195807.1 and WP_027198824.1 and WP_034477386.1) or (WP_027198824.1 and WP_027198825.1 and WP_027198826.1 and WP_027198827.1).
- L-Glutamate [periplasm] + H+ [periplasm] <=> L-Glutamate [cytosol] + H+ [cytosol]. L-glutamate transport via proton symport, reversible (periplasm), encoded by WP_027194885.1.
- L-Glutamate [periplasm] + Sodium [periplasm] => L-Glutamate [cytosol] + Sodium [cytosol]. Na+/glutamate symport (periplasm), encoded by WP_027194098.1.
- ATP [cytosol] + H2O [cytosol] + Glycine betaine [periplasm] => ADP [cytosol] + Glycine betaine [cytosol] + H+ [cytosol] + Phosphate [cytosol]. Glycine betaine transport via ABC system (periplasm), encoded by (WP_051374298.1 and WP_063828906.1 and WP_082194551.1) or (WP_063828906.1 and WP_082194550.1 and WP_082194551.1).
- Glycine betaine [periplasm] + H+ [periplasm] => Glycine betaine [cytosol] + H+ [cytosol]. Glycine betaine transport via proton symport (periplasm), encoded by WP_027198147.1.
- ATP [cytosol] + H2O [cytosol] + Glycerol 2-phosphate [periplasm] => ADP [cytosol] + Glycerol 2-phosphate [cytosol] + H+ [cytosol] + Phosphate [cytosol]. Sn-Glycerol 2-phosphate transport via ABC system (periplasm), encoded by (WP_027194004.1 and WP_027198977.1 and WP_027198978.1 and WP_027198979.1) or (WP_027198977.1 and WP_027198978.1 and WP_027198979.1 and WP_027198980.1).
- ATP [cytosol] + H2O [cytosol] + Glycerol 3-phosphate [periplasm] => ADP [cytosol] + Glycerol 3-phosphate [cytosol] + H+ [cytosol] + Phosphate [cytosol]. Sn-Glycerol 3-phosphate transport via ABC system (periplasm) (EC 3.6.3.20), encoded by (WP_027194004.1 and WP_027198977.1 and WP_027198978.1 and WP_027198979.1) or (WP_027198977.1 and WP_027198978.1 and WP_027198979.1 and WP_027198980.1).
- (R)-Glycerate [periplasm] + H+ [periplasm] <=> (R)-Glycerate [cytosol] + H+ [cytosol]. D-glycerate transport via proton symport, reversible (periplasm), encoded by WP_027193881.1 or WP_027195956.1.
- Glycolate [periplasm] + H+ [periplasm] <=> Glycolate [cytosol] + H+ [cytosol]. Glycolate transport via proton symport, reversible (periplasm), encoded by WP_027198188.1.
- Glycerol [cytosol] <=> Glycerol [periplasm]. Glycerol transport via channel (periplasm), spontaneous (no gene).
- Guanine [periplasm] <=> Guanine [cytosol]. Guanine transport via diffusion (periplasm), no gene assigned.
- H2O [periplasm] <=> H2O [cytosol]. H2O transport via diffusion (periplasm), encoded by WP_027199218.1 (can also be spontaneous).
- H2 [periplasm] <=> H2 [cytosol]. Hydrogen transport diffusion (periplasm), spontaneous (no gene).
- 3-hydroxycinnamic acid [periplasm] + H+ [periplasm] <=> 3-hydroxycinnamic acid [cytosol] + H+ [cytosol]. 3-hydroxycinnamic acid transport via proton symport, reversible (periplasm), encoded by WP_034477974.1.
- H+ [periplasm] + Hexanoate (n-C6:0) [periplasm] <=> H+ [cytosol] + Hexanoate (n-C6:0) [cytosol]. Hexanoate transport via proton symport, reversible (periplasm), encoded by WP_027195744.1.
- ATP [cytosol] + H2O [cytosol] + L-Histidine [periplasm] => ADP [cytosol] + H+ [cytosol] + L-Histidine [cytosol] + Phosphate [cytosol]. L-histidine transport via ABC system (periplasm) (EC 3.6.3.21), encoded by (WP_018421907.1 and WP_027193904.1) or (WP_018419774.1 and WP_027193724.1 and WP_027194059.1 and WP_027197051.1) or (WP_018419774.1 and WP_027194059.1 and WP_027197050.1 and WP_027197051.1) or (WP_018419774.1 and WP_027194755.1 and WP_027197050.1 and WP_027197051.1) or (WP_018419774.1 and WP_027194755.1 and WP_027197050.1 and WP_027197342.1).
- 3-(3-hydroxy-phenyl)propionate [periplasm] + H+ [periplasm] <=> 3-(3-hydroxy-phenyl)propionate [cytosol] + H+ [cytosol]. 3-(3-hydroxyphenyl)propionate transport via proton symport, reversible (periplasm), encoded by WP_034477974.1.
- Hypoxanthine [periplasm] <=> Hypoxanthine [cytosol]. Hypoxanthine transport (periplasm), no gene assigned.
- H+ [periplasm] + Isocitrate [periplasm] <=> H+ [cytosol] + Isocitrate [cytosol]. ICITt kt, encoded by WP_027198787.1.
- ATP [cytosol] + H2O [cytosol] + L-Isoleucine [periplasm] => ADP [cytosol] + H+ [cytosol] + L-Isoleucine [cytosol] + Phosphate [cytosol]. L-isoleucine transport via ABC system (periplasm), encoded by (WP_027194270.1 and WP_027194271.1 and WP_027194272.1 and WP_027196249.1) or (WP_027194271.1 and WP_027194272.1 and WP_027196249.1 and WP_027198611.1) or (WP_027194271.1 and WP_027194272.1 and WP_027198611.1 and WP_027199253.1) or (WP_027194269.1 and WP_027195797.1 and WP_027198610.1 and WP_027198611.1 and WP_071336548.1) or (WP_027194271.1 and WP_027198610.1 and WP_027198611.1 and WP_027199444.1 and WP_034479750.1) or (WP_027195795.1 and WP_027198609.1 and WP_027199273.1 and WP_027199274.1 and WP_034479750.1).
- ATP [cytosol] + H2O [cytosol] + Isethionic acid [periplasm] => ADP [cytosol] + H+ [cytosol] + Isethionic acid [cytosol] + Phosphate [cytosol]. Isethionate transport via ABC system (periplasm), encoded by (WP_027194927.1 and WP_027197509.1 and WP_027197510.1) or (WP_027195439.1 and WP_027197509.1 and WP_027197510.1) or (WP_027197509.1 and WP_027197510.1 and WP_034477460.1) or (WP_027197509.1 and WP_027198981.1 and WP_034477460.1).
- ATP [cytosol] + H2O [cytosol] + KDO(2)-lipid IV(A) [cytosol] => ADP [cytosol] + H+ [cytosol] + Phosphate [cytosol] + KDO(2)-lipid IV(A) [periplasm]. KDO(2)-lipid IV A transport via ABC system (periplasm), encoded by WP_027197132.1 or WP_027199689.1.
- ATP [cytosol] + H2O [cytosol] + L-Leucine [periplasm] => ADP [cytosol] + H+ [cytosol] + L-Leucine [cytosol] + Phosphate [cytosol]. L-leucine transport via ABC system (periplasm), encoded by (WP_027194271.1 and WP_027194272.1 and WP_027198611.1) or (WP_027194269.1 and WP_027194271.1 and WP_027194272.1 and WP_027198611.1) or (WP_027194270.1 and WP_027194271.1 and WP_027194272.1 and WP_027196249.1) or (WP_027194270.1 and WP_027194271.1 and WP_027194272.1 and WP_027199444.1) or (WP_027194271.1 and WP_027194272.1 and WP_027196249.1 and WP_027198611.1) or (WP_027194271.1 and WP_027194272.1 and WP_027198611.1 and WP_027199253.1) or (WP_027194271.1 and WP_027194272.1 and WP_027198611.1 and WP_027199444.1) or (WP_027194269.1 and WP_027195797.1 and WP_027198610.1 and WP_027198611.1 and WP_071336548.1) or (WP_027194271.1 and WP_027198610.1 and WP_027198611.1 and WP_027199444.1 and WP_034479750.1) or (WP_027195795.1 and WP_027198609.1 and WP_027199273.1 and WP_027199274.1 and WP_034479750.1).